Organism: Clostridium acidisoli DSM 12555. Proteins placed by automatic annotation (unreviewed entries).

Sub-pathway: AMP from ADP
Step 1 of 1: adenylate kinase (EC 2.7.4.3). Genes: adk (SAMN02745134_03613, A0A1W1XXV3)
  AMP + ATP = 2 ADP [RHEA:12973]

Sub-pathway: AMP from adenine
Step 1 of 1: adenine phosphoribosyltransferase (EC 2.4.2.7). Genes: apt (SAMN02745134_01223, A0A1W1XBD2)
  AMP + diphosphate = 5-phospho-alpha-D-ribose 1-diphosphate + adenine [RHEA:16609]

Pathway: AMP biosynthesis via salvage pathway (purine metabolism) in Clostridium acidisoli DSM 12555.
